# C0HFM8
Organism: Zea mays

Ligands in cell-cell communication lists:
1. B6U4D1: listed by PlantPhoneDB; from orthologs